# Protein modification > phosphorylation > protein serine/threonine phosphatase superfamily > PPP Fe-Zn-dependent phosphatase families > PPKL-class phosphatase (BSU/BSL)

Organism: Solanum lycopersicum
Source: MapMan bin assignment (PLAZA 5.0)

Genes assigned to this bin (4):
LOC101262078 Solyc09g074320.3 Solyc01g009280.4 LOC101260541

Identifier: 18.4.25.1.7
Parent bin: Protein modification > phosphorylation > protein serine/threonine phosphatase superfamily > PPP Fe-Zn-dependent phosphatase families
